Entner-Doudoroff pathway in Hoyosella subflava DQS3-9A1

Genome GCF_000214175.1 (Actinomycetota); 1 of 1 orthologous groups present.

- Eda, 2-keto-3-deoxy-6-phosphogluconate aldolase (COG0800; EC 4.1.2.14): AS9A_RS17685 (WP_013808478.1, 221 aa)
